Glycosylphosphatidylinositol-anchor biosynthesis in Corynebacterium tuberculostearicum

Class: Glycolipid biosynthesis. Proteins placed by automatic annotation (unreviewed entries).

Other members. Genes: JDP02_08745 (A0A8I1HRK7)
